CMP-3-deoxy-D-manno-octulosonate biosynthesis in Bradyrhizobium manausense

Class: Nucleotide-sugar biosynthesis. Proteins placed by automatic annotation (unreviewed entries).

Sub-pathway: CMP-3-deoxy-D-manno-octulosonate from 3-deoxy-D-manno-octulosonate and CTP
Step 1 of 1: 3-deoxy-manno-octulosonate cytidylyltransferase (EC 2.7.7.38). Genes: kdsB (AOQ71_41235, A0A0R3CY27)
  3-deoxy-alpha-D-manno-oct-2-ulosonate + CTP = CMP-3-deoxy-beta-D-manno-octulosonate + diphosphate [RHEA:23448]
